A KEGG organism pathway
Organism: Thiosulfativibrio zosterae (Prokaryotes > Bacteria > other Gammaproteobacteria > Thiosulfativibrio)
Projected from a reference pathway through KEGG orthologs, so not all of it need apply to this organism.

Reactions
* Thiamin monophosphate => Thiamin diphosphate. ATP + Thiamin monophosphate <=> ADP + Thiamin diphosphate (R00617, EC 2.7.4.16). Catalysed by thiamine-monophosphate kinase: thiL (THMIRHAT_10280).
* Thiamin monophosphate => Thiamine. Thiamin monophosphate + H2O <=> Thiamine + Orthophosphate (R02135, EC 3.1.3.100). Catalysed by ribosome biogenesis GTPase / thiamine phosphate phosphatase: rsgA (THMIRHAT_18120).
* Thiamin diphosphate => Thiamin monophosphate. Thiamin diphosphate + H2O <=> Thiamin monophosphate + Orthophosphate (R00615, EC 3.6.1.-). Catalysed by ribosome biogenesis GTPase / thiamine phosphate phosphatase: rsgA.
* Thiamin diphosphate => Thiamin triphosphate. Thiamin diphosphate + ADP <=> Thiamin triphosphate + AMP (R11319, EC 2.7.4.3). Catalysed by adenylate kinase: adk (THMIRHAT_21150).

This pathway is Thiamine metabolism - Thiosulfativibrio zosterae.
KEGG pathway tzo00730
Class: Metabolism > Metabolism of cofactors and vitamins
